# Histidine metabolism - Sturnira hondurensis
KEGG pathway shon00340
Organism: Sturnira hondurensis (Eukaryotes > Animals > Mammals > Chiroptera)
The steps and any description are KEGG's general ones. This genome's genes are matched to them by orthology.
Class: Metabolism > Amino acid metabolism

Histidine degradation, histidine => N-formiminoglutamate => glutamate (module M00045, complete in this genome):
1. L-Histidine => Urocanate. L-Histidine <=> Urocanate + Ammonia (R01168, EC 4.3.1.3). Catalysed by histidine ammonia-lyase: HAL (119002285).
2. Urocanate => 4-Imidazolone-5-propanoate. 4-Imidazolone-5-propanoate <=> Urocanate + H2O (R02914, EC 4.2.1.49). Catalysed by urocanate hydratase: UROC1 (118978562).
3. 4-Imidazolone-5-propanoate => N-Formimino-L-glutamate. 4-Imidazolone-5-propanoate + H2O <=> N-Formimino-L-glutamate (R02288, EC 3.5.2.7). Catalysed by imidazolonepropionase: AMDHD1 (119002143).
4. N-Formimino-L-glutamate => N-Formyl-L-glutamate. Reaction R02286. No gene is listed for this step.
5. N-Formyl-L-glutamate => L-Glutamate. Reaction R00525. No gene is listed for this step.
- Alternative to steps 4-5: N-Formimino-L-glutamate <=> L-Glutamate. 5-Formiminotetrahydrofolate + L-Glutamate <=> Tetrahydrofolate + N-Formimino-L-glutamate (R02287, EC 2.1.2.5). Catalysed by glutamate formiminotransferase / formiminotetrahydrofolate cyclodeaminase: FTCD (119000239).

Further reactions:
- N(pi)-Methyl-L-histidine => beta-Alanyl-N(pi)-methyl-L-histidine. ATP + N(pi)-Methyl-L-histidine + beta-Alanine <=> ADP + Orthophosphate + beta-Alanyl-N(pi)-methyl-L-histidine (R03286, EC 6.3.2.11). Catalysed by carnosine synthase: CARNS1 (118991816).
- beta-Alanyl-N(pi)-methyl-L-histidine => N(pi)-Methyl-L-histidine. beta-Alanyl-N(pi)-methyl-L-histidine + H2O <=> beta-Alanine + N(pi)-Methyl-L-histidine (R03288, EC 3.4.13.20). Catalysed by beta-Ala-His dipeptidase: CNDP1 (118979685).
- Imidazole-4-acetaldehyde => Imidazole-4-acetate. Imidazole-4-acetaldehyde + NAD+ + H2O <=> Imidazole-4-acetate + NADH + H+ (R04065, EC 1.2.1.3). Catalysed by aldehyde dehydrogenase (NAD+): ALDH1B1 (118979740), 118981744, ALDH2 (118991102), ALDH3A2 (119002789); aldehyde dehydrogenase family 9 member A1: ALDH9A1 (118979265); aldehyde dehydrogenase family 7 member A1: ALDH7A1 (118974985).
- N-Formyl-L-aspartate => L-Aspartate. N-Formyl-L-aspartate + H2O <=> Formate + L-Aspartate (R00526, EC 3.5.1.15). Catalysed by aspartoacylase: ASPA (118975577).
- L-Histidine => Carnosine. ATP + L-Histidine + beta-Alanine <=> ADP + Orthophosphate + Carnosine (R01164, EC 6.3.2.11). Catalysed by carnosine synthase: CARNS1.
- Carnosine => L-Histidine. Carnosine + H2O <=> beta-Alanine + L-Histidine (R01166, EC 3.4.13.18, 3.4.13.20). Catalysed by beta-Ala-His dipeptidase: CNDP1; cytosolic nonspecific dipeptidase: CNDP2 (118979672).
- L-Histidine => Histamine. L-Histidine <=> Histamine + CO2 (R01167, EC 4.1.1.22). Catalysed by histidine decarboxylase: HDC (118992611).
- Histamine => Imidazole-4-acetaldehyde. Histamine + Oxygen + H2O <=> Imidazole-4-acetaldehyde + Ammonia + Hydrogen peroxide (R02150, EC 1.4.3.22). Catalysed by diamine oxidase: AOC1 (118975541).
- Histamine => N-Methylhistamine. S-Adenosyl-L-methionine + Histamine <=> S-Adenosyl-L-homocysteine + N-Methylhistamine (R02155, EC 2.1.1.8). Catalysed by histamine N-methyltransferase: HNMT (118975029).
- N-Methylhistamine => Methylimidazole acetaldehyde. N-Methylhistamine + H2O + Oxygen <=> Methylimidazole acetaldehyde + Ammonia + Hydrogen peroxide (R04674, EC 1.4.3.22, 1.4.3.4). Catalysed by monoamine oxidase: MAOB (118994607), MAOA (118994608); diamine oxidase: AOC1.
- Methylimidazole acetaldehyde => Methylimidazoleacetic acid. Methylimidazole acetaldehyde + NAD+ + H2O <=> Methylimidazoleacetic acid + NADH + H+ (R04996, EC 1.2.1.5). Catalysed by aldehyde dehydrogenase (NAD(P)+): ALDH3A1 (118976089), 118998380, ALDH3B1 (118998382).
- Carnosine => beta-Alanyl-N(pi)-methyl-L-histidine. S-Adenosyl-L-methionine + Carnosine <=> S-Adenosyl-L-homocysteine + beta-Alanyl-N(pi)-methyl-L-histidine (R02144, EC 2.1.1.22). Catalysed by carnosine N-methyltransferase: CARNMT1 (118976053).

Modules complete in this genome:
- Histidine degradation, histidine => N-formiminoglutamate => glutamate (M00045)
